Pathway: Nitrogen metabolism - Candidatus Sumerlaea chitinivorans
KEGG pathway schv00910
Organism: Candidatus Sumerlaea chitinivorans (Prokaryotes > Bacteria > Bacteria incertae sedis > Sumerlaea)
Derived from the reference map by orthology, which does not show that the pathway is active here.
Class: Metabolism > Energy metabolism

The biological process of the nitrogen cycle is a complex interplay among different microorganisms catalyzing different reactions, where nitrogen is found in various oxidation states ranging from +5 in nitrate to -3 in ammonia. The core nitrogen cycle involves four reduction pathways and two oxidation pathways. Nitrogen fixation is the process of reducing atmospheric molecular nitrogen to ammonia, a biologically useful reduced form incorporated into amino acids and other vital compounds. The ability of fixing atmospheric nitrogen by the nitrogenase enzyme complex is present in restricted prokaryotes (diazotrophs). The other reduction pathways are assimilatory nitrate reduction and dissimilatory nitrate reduction both for conversion to ammonia, and denitrification. Denitrification is a respiration in which nitrate or nitrite is reduced as a terminal electron acceptor under low oxygen or anoxic conditions, producing gaseous nitrogen compounds (N2, NO and N2O) to the atmosphere. The two oxidation pathways are nitrification and anaerobic ammonium oxidation (anammox). Nitrification is the oxidation of ammonia (NH3) with oxygen into nitrite followed by the oxidation of nitrite into nitrate. The first step is performed by ammonia-oxidizing microorganisms (e.g., Nitrosomonas and Nitrosococcus) and the second step by nitrite-oxidizing microorganisms (e.g., Nitrobacter). Anammox is a biochemical process of oxidizing ammonium (NH4+) into dinitrogen gas (N2) using nitrite as an electron acceptor. It occurs in the anammoxosome, a membrane bound compartment inside the cytoplasm, of anammox bacteria (e.g., Planctomycetes).

Reactions:
- Nitrite => Ammonia. Ammonia + 2 H2O + 6 Oxidized ferredoxin <=> Nitrite + 6 Reduced ferredoxin + 6 H+ (R00790, EC 1.7.7.1). Catalysed by ferredoxin-nitrite reductase: BRCON_0685.
- Nitrite => Ammonia. Ammonia + 2 H2O + 6 Ferricytochrome c <=> Nitrite + 6 Ferrocytochrome c + 6 H+ (R05712, EC 1.7.2.2). Catalysed by nitrite reductase (cytochrome c-552): BRCON_0120; cytochrome c nitrite reductase small subunit: BRCON_0119.
- Carbamoyl phosphate => Carbamate. ATP + Carbamate <=> ADP + Carbamoyl phosphate (R01395, EC 2.7.2.2). Catalysed by carbamate kinase: BRCON_2401.
- Ammonia => L-Glutamine. ATP + L-Glutamate + Ammonia <=> ADP + Orthophosphate + L-Glutamine (R00253, EC 6.3.1.2). Catalysed by glutamine synthetase: BRCON_2657.
- L-Glutamine => L-Glutamate. 2 L-Glutamate + 2 Oxidized ferredoxin <=> L-Glutamine + 2-Oxoglutarate + 2 Reduced ferredoxin + 2 H+ (R00021, EC 1.4.7.1). Catalysed by glutamate synthase (ferredoxin): BRCON_1495.
- L-Glutamate <=> Ammonia. L-Glutamate + NAD+ + H2O <=> 2-Oxoglutarate + Ammonia + NADH + H+ (R00243, EC 1.4.1.3). Catalysed by glutamate dehydrogenase (NAD(P)+): BRCON_2002.
- L-Glutamate <=> Ammonia. L-Glutamate + NADP+ + H2O <=> 2-Oxoglutarate + Ammonia + NADPH + H+ (R00248, EC 1.4.1.13, 1.4.1.3, 1.4.1.4). Catalysed by glutamate dehydrogenase (NAD(P)+): BRCON_2002; glutamate dehydrogenase (NADP+): BRCON_0979; glutamate synthase (NADPH) small chain: BRCON_0997, BRCON_1782.
- L-Glutamine => L-Glutamate. 2 L-Glutamate + NADP+ <=> L-Glutamine + 2-Oxoglutarate + NADPH + H+ (R00114, EC 1.4.1.13). Catalysed by glutamate synthase (NADPH) small chain: BRCON_0997, BRCON_1782.
- Hydroxylamine => Ammonia. Ammonia + NAD+ + H2O <=> Hydroxylamine + NADH + H+ (R00143, EC 1.7.99.1). Catalysed by hydroxylamine reductase: BRCON_1445.
